Organism: Vibrio viridaestus. Proteins placed by automatic annotation (unreviewed entries).

Sub-pathway: CMP-3-deoxy-D-manno-octulosonate from 3-deoxy-D-manno-octulosonate and CTP
Step 1 of 1: 3-deoxy-manno-octulosonate cytidylyltransferase (EC 2.7.7.38). Genes: kdsB (EES38_08380, A0A3N9TGX6)
  3-deoxy-alpha-D-manno-oct-2-ulosonate + CTP = CMP-3-deoxy-beta-D-manno-octulosonate + diphosphate [RHEA:23448]

Pathway: CMP-3-deoxy-D-manno-octulosonate biosynthesis (nucleotide-sugar biosynthesis) in Vibrio viridaestus.
